phospholipid remodeling (phosphatidate, yeast)

Organism: Zea mays Ms71
Source: MaizeGDB_E2P2_Ms71 E2P2 pathway table (computationally predicted pathway/genome database)

Steps:
1. 1-oleoyl-sn-glycerol 3-phosphate + oleoyl-CoA => bisoleoyl phosphatidate + coenzyme A (EC 2.3.1.51; RXN-15043)
   enzyme: 1-acylglycerol-3-phosphate O-acyltransferase, encoded by Zm00035ab105550, Zm00035ab118440, Zm00035ab156200, Zm00035ab171460, Zm00035ab228070, Zm00035ab303260
   follows step 2
2. bisoleoyl phosphatidate + H2O => 1-oleoyl-sn-glycerol 3-phosphate + oleate + H+ (EC 3.1.1.4; RXN-15068)
   enzyme: phospholipase A2, encoded by Zm00035ab011570, Zm00035ab012020, Zm00035ab019580, Zm00035ab025940, Zm00035ab032820, Zm00035ab039500, Zm00035ab039510, Zm00035ab039520, Zm00035ab052280, Zm00035ab052290, Zm00035ab056110, Zm00035ab061140, Zm00035ab099000, Zm00035ab099010, Zm00035ab113630, Zm00035ab118290, Zm00035ab118300, Zm00035ab118310, Zm00035ab118320, Zm00035ab118340, Zm00035ab123840, Zm00035ab140500, Zm00035ab148970, Zm00035ab150800, Zm00035ab171950, Zm00035ab192030, Zm00035ab196720, Zm00035ab204020, Zm00035ab223540, Zm00035ab225820, Zm00035ab232000, Zm00035ab300460, Zm00035ab311240, Zm00035ab326600

Genes (40): Zm00035ab105550, Zm00035ab118440, Zm00035ab156200, Zm00035ab171460, Zm00035ab228070, Zm00035ab303260, Zm00035ab011570, Zm00035ab012020, Zm00035ab019580, Zm00035ab025940, Zm00035ab032820, Zm00035ab039500, Zm00035ab039510, Zm00035ab039520, Zm00035ab052280, Zm00035ab052290, Zm00035ab056110, Zm00035ab061140, Zm00035ab099000, Zm00035ab099010, Zm00035ab113630, Zm00035ab118290, Zm00035ab118300, Zm00035ab118310, Zm00035ab118320, Zm00035ab118340, Zm00035ab123840, Zm00035ab140500, Zm00035ab148970, Zm00035ab150800, Zm00035ab171950, Zm00035ab192030, Zm00035ab196720, Zm00035ab204020, Zm00035ab223540, Zm00035ab225820, Zm00035ab232000, Zm00035ab300460, Zm00035ab311240, Zm00035ab326600

Identifier: PWY-7417
Pathway class: Phospholipid Biosynthesis
Linked pathways: bisoleoyl phosphatidate -> superpathway phosphatidate biosynthesis (yeast) -> diacylglycerol and triacylglycerol biosynthesis
Evidence in the reference record: experimental
References: PMID 22345606, 14321173, 31173, 14413818, 17726007, 16339082, 20332534, 22090344, 19608739, 7871882, 16135509, 16267052, 20016004, 8408076, 1767529

Summary (from the reference record of this pathway):
The homeostasis of glycerophospholipids constitutes an indispensable element for buildup, maintenance and component dynamics of cell membranes in all organisms. The many different phospholipid molecular species found in yeast basically vary in their composition of fatty acids esterified to the sn-1 and sn-2 position of a phosphorylated glycerol and a head group which can either be a choline, ethanolamine, L-serine, myo-inositol or the one phospholipid without a head group, i.e. phosphatidate (for example 1-18:1-2-18:1-phosphatidylethanolamine) [PMID 14321173, 22345606]. After the de novo synthesis of phospholipids in the Kennedy pathway (see diacylglycerol and triacylglycerol biosynthesis, phosphatidylcholine biosynthesis I) glycerophospholipids can be degraded (see triacylglycerol degradation, phospholipids degradation) and remodeled (this pathway; see also phospholipid remodeling (phosphatidylethanolamine) and phospholipid remodeling (phosphatidate, yeast)). The latter has been proposed by William E.M. Lands [PMID 14413818] who describes in the eponymous 'Lands cycle' a de-acylation-re-acylation process of phospholipids typically characterized by saturated acyl chains at the sn-1 and unsaturated acyl chains at the sn-2 position [PMID 7871882].

This remodeling process starts with the de-acylation at the sn-2 position of phospholipids catalyzed by phospholipases (e.g. phospholipase A2) generating the corresponding lyso-phospholipids. The resulting lyso-phospholipids represent the substrates for acyl-CoA dependent lyso-phospholipid acyltransferases or phospholipid transacylases which can re-acylate the sn-2 position. Generally, the Lands cycle constitutes an exchange of fatty acids at the sn-2 position which is an substantial factor in the maintenance of the homeostasis of phospholipids [PMID 17010666]. This de- and re-acylation process translates into many physiological functions, for example increasing membrane fluidity through a higher percentage of unsaturated acyl chains, re-esterification of exogenous lyso-phospholipids [PMID 17726007], buffering excess toxic fatty acids [PMID 22090344, 19608739] and maintenance of the intrinsic membrane curvature necessary to preserve membrane integrity [PMID 16339082, 31173].

Phosphatidate (PA) is a central metabolite for the biosynthesis of major phospholipids such as phosphatidylcholine (PC), phosphatidylethanolamine (PE), phosphatidylserine (PS) and phosphatidylinositol (PI) because they are synthesized through the metabolization of PA via the CDP-diacylglycerol pathway (see CDP-diacylglycerol biosynthesis I) [PMID 20332534]. It is not unexpected therefore that many of the lyso-phospholipid acyltransferases accept lyso-phosphatidate, e.g. 1-oleoyl-sn-glycerol 3-phosphate as substrate and re-esterify it to the corresponding phosphatidate molecular species, e.g. bisoleoyl phosphatidate with varying efficiency. Besides the triacylglycerol lipases TGL4p [PMID 16135509, 16267052, 20332534] and TGL5p [PMID 16135509, 20016004] which also demonstrated oleoyl-CoA:lysophosphatidate acyltransferase (LPAT) activity the major LPATs in Saccharomyces cerevisiae are SLC1p [PMID 8408076, 1767529] and LOA1p [PMID 22090344] which have both a dual location at the endoplasmatic reticulum and lipid droplets in the yeast cell. The reverse reaction, i.e. deacylation of phosphatidate by a phospholipase A2 activity as shown for TGL4p is possible but remains to be shown.
